Organism: Hordeum vulgare
Source: PlantRegMap
Method: promoter scan with the factor's binding motif, no further support

Genes with the motif in their promoter (221):
MLOC_29564, MLOC_13836, MLOC_34621, MLOC_27324, MLOC_56070, MLOC_63920, MLOC_10300, MLOC_68421, MLOC_9911, MLOC_68885, MLOC_44415, MLOC_37205, MLOC_48791, MLOC_12658, MLOC_46210, MLOC_65530, MLOC_74531, MLOC_13781, MLOC_62088, MLOC_59824, MLOC_66480, MLOC_2849, MLOC_76769, MLOC_15416, MLOC_59678,
MLOC_78591, MLOC_64981, MLOC_12883, MLOC_11626, MLOC_73709, MLOC_10833, MLOC_15832, MLOC_6858, MLOC_16955, MLOC_62741, MLOC_57192, MLOC_79955, MLOC_60685, MLOC_70101, MLOC_56571, MLOC_18781, MLOC_75012, MLOC_34965, MLOC_64781, MLOC_67922, MLOC_17525, MLOC_11389, MLOC_6034, MLOC_9929, MLOC_72730,
MLOC_62974, MLOC_15631, MLOC_66934, MLOC_67628, MLOC_2259, MLOC_67137, MLOC_5946, MLOC_19501, MLOC_69453, MLOC_54896, MLOC_11036, MLOC_44175, MLOC_79728, MLOC_56369, MLOC_14558, MLOC_28634, MLOC_27539, MLOC_71075, MLOC_36357, MLOC_58476, MLOC_17820, MLOC_13859, MLOC_28044, MLOC_19702, MLOC_251,
MLOC_11854, MLOC_5299, MLOC_71946, MLOC_52113, MLOC_34470, MLOC_7003, MLOC_21734, MLOC_12225, MLOC_61465, MLOC_37173, MLOC_47465, MLOC_74450, MLOC_51713, MLOC_14197, MLOC_6899, MLOC_77829, MLOC_11874, MLOC_59127, MLOC_69291, MLOC_18867, MLOC_78559, MLOC_13102, MLOC_47592, MLOC_68738, MLOC_72825,
MLOC_22702, MLOC_70109, MLOC_51592, MLOC_66946, MLOC_40839, MLOC_69265, MLOC_54850, MLOC_14121, MLOC_13886, MLOC_62165, MLOC_6698, MLOC_5608, MLOC_30803, MLOC_52318, MLOC_37282, MLOC_39105, MLOC_8936, MLOC_38608, MLOC_30476, MLOC_14280, MLOC_76844, MLOC_67501, MLOC_14367, MLOC_74451, MLOC_48911,
MLOC_39327, MLOC_7058, MLOC_57785, MLOC_38034, MLOC_62563, MLOC_5707, MLOC_18027, MLOC_73747, MLOC_51098, MLOC_5944, MLOC_68428, MLOC_69019, MLOC_31124, MLOC_72634, MLOC_57664, MLOC_16606, MLOC_17823, MLOC_34484, MLOC_37360, MLOC_53162, MLOC_51841, MLOC_528, MLOC_44424, MLOC_36390, MLOC_7820,
MLOC_67125, MLOC_15333, MLOC_75343, MLOC_19715, MLOC_14852, MLOC_2875, MLOC_59654, MLOC_33408, MLOC_63270, MLOC_53035, MLOC_66, MLOC_7661, MLOC_81202, MLOC_14665, MLOC_11869, MLOC_54389, MLOC_65731, MLOC_8944, MLOC_46547, MLOC_6353, MLOC_58381, MLOC_81975, MLOC_73233, MLOC_6120, MLOC_55677,
MLOC_44169, MLOC_66113, MLOC_40419, MLOC_50327, MLOC_34653, MLOC_6028, MLOC_51923, MLOC_7220, MLOC_5209, MLOC_26105, MLOC_16652, MLOC_65740, MLOC_5014, MLOC_6318, MLOC_58934, MLOC_61799, MLOC_75825, MLOC_66280, MLOC_64244, MLOC_44102, MLOC_9995, MLOC_51142, MLOC_32801, MLOC_52790, MLOC_52582,
MLOC_44549, MLOC_10084, MLOC_63706, MLOC_7947, MLOC_78576, MLOC_5657, MLOC_71796, MLOC_17028, MLOC_9973, MLOC_79077, MLOC_73428, MLOC_34590, MLOC_29992, MLOC_63032, MLOC_4149, MLOC_23189, MLOC_70494, MLOC_7785, MLOC_72837, MLOC_12964, MLOC_2917

Regulon: MLOC_68185 targets
